L-isoleucine biosynthesis in Crenothrix polyspora

Class: Amino-acid biosynthesis. Proteins placed by automatic annotation (unreviewed entries).

Sub-pathway: L-isoleucine from 2-oxobutanoate
Step 1 of 4: acetolactate synthase (EC 2.2.1.6). Genes: ilvH (CRENPOLYSF1_270030, A0A1R4H7T7), ilvI (CRENPOLYSF1_270031, A0A1R4H8B4)
  2 pyruvate + H(+) = (2S)-2-acetolactate + CO2 [RHEA:25249]
Step 2 of 4: ketol-acid reductoisomerase (NADP(+)) (EC 1.1.1.86); ketol-acid reductoisomerase [NAD(P)(+)] (EC 1.1.1.383). Genes: ilvC (CRENPOLYSF1_270029, A0A1R4H7L7)
  (2R)-2,3-dihydroxy-3-methylbutanoate + NADP(+) = (2S)-2-acetolactate + NADPH + H(+) [RHEA:22068]
  (2R,3R)-2,3-dihydroxy-3-methylpentanoate + NADP(+) = (S)-2-ethyl-2-hydroxy-3-oxobutanoate + NADPH + H(+) [RHEA:13493]
Step 3 of 4: dihydroxy-acid dehydratase (EC 4.2.1.9). Genes: ilvD (CRENPOLYSF1_40001, A0A1R4HAC0), ilvD (CRENPOLYSF2_420013, A0A1R4HF78)
  (2R)-2,3-dihydroxy-3-methylbutanoate = 3-methyl-2-oxobutanoate + H2O [RHEA:24809]
  (2R,3R)-2,3-dihydroxy-3-methylpentanoate = (S)-3-methyl-2-oxopentanoate + H2O [RHEA:27694]
Step 4 of 4: branched-chain-amino-acid transaminase (EC 2.6.1.42). Genes: ilvE (CRENPOLYSF1_380018, A0A1R4HA70)
  L-leucine + 2-oxoglutarate = 4-methyl-2-oxopentanoate + L-glutamate [RHEA:18321]
  L-valine + 2-oxoglutarate = 3-methyl-2-oxobutanoate + L-glutamate [RHEA:24813]
  L-isoleucine + 2-oxoglutarate = (S)-3-methyl-2-oxopentanoate + L-glutamate [RHEA:24801]
Step 4 of 4: branched-chain-amino-acid transaminase (EC 2.6.1.42). Genes: ilvE (CRENPOLYSF2_640019, A0A1R4HH89)
  L-isoleucine + 2-oxoglutarate = (S)-3-methyl-2-oxopentanoate + L-glutamate [RHEA:24801]
  L-valine + 2-oxoglutarate = 3-methyl-2-oxobutanoate + L-glutamate [RHEA:24813]
  L-leucine + 2-oxoglutarate = 4-methyl-2-oxopentanoate + L-glutamate [RHEA:18321]
